Pathway: C5-Branched dibasic acid metabolism - Ectopseudomonas toyotomiensis
KEGG pathway pty00660
Organism: Ectopseudomonas toyotomiensis (Prokaryotes > Bacteria > other Gammaproteobacteria > Ectopseudomonas)
The steps and any description are KEGG's general ones. This genome's genes are matched to them by orthology.
Class: Metabolism > Carbohydrate metabolism

## Isoleucine biosynthesis, pyruvate => 2-oxobutanoate (module M00535, partly present)
Step 1: Pyruvate => (R)-2-Methylmalate. Reaction R07399. No gene is listed for this step.
Step 2: (R)-2-Methylmalate <=> 2-Methylmaleate. (R)-2-Methylmalate <=> 2-Methylmaleate + H2O (R03896, EC 4.2.1.35). Catalysed by 3-isopropylmalate/(R)-2-methylmalate dehydratase large subunit: leuC (JWV26_20385), leuC (JWV26_24060); 3-isopropylmalate/(R)-2-methylmalate dehydratase small subunit: leuD (JWV26_20390), leuD (JWV26_24065).
Step 3: 2-Methylmaleate <=> D-erythro-3-Methylmalate. 2-Methylmaleate + H2O <=> D-erythro-3-Methylmalate (R03898, EC 4.2.1.35). Catalysed by 3-isopropylmalate/(R)-2-methylmalate dehydratase large subunit: leuC; 3-isopropylmalate/(R)-2-methylmalate dehydratase small subunit: leuD.
Step 4: D-erythro-3-Methylmalate <=> 2-Oxobutanoate. 2-Oxobutanoate + CO2 + NADH + H+ <=> D-erythro-3-Methylmalate + NAD+ (R00994, EC 1.1.1.85). Catalysed by 3-isopropylmalate dehydrogenase: leuB (JWV26_20395).

## Further reactions
Pyruvate => (S)-2-Acetolactate. (S)-2-Acetolactate + CO2 <=> 2 Pyruvate (R00226, EC 2.2.1.6). Catalysed by acetolactate synthase I/II/III large subunit: JWV26_04870, JWV26_19850, JWV26_22190; acetolactate synthase I/III small subunit: ilvN (JWV26_04865).
Itaconate <=> Itaconyl-CoA. ATP + Itaconate + CoA <=> ADP + Orthophosphate + Itaconyl-CoA (R02404, EC 6.2.1.5). Catalysed by succinyl-CoA synthetase alpha subunit: sucD (JWV26_23025); succinyl-CoA synthetase beta subunit: sucC (JWV26_23030).
Itaconyl-CoA <=> Itaconate. Succinyl-CoA + Itaconate <=> Succinate + Itaconyl-CoA (R02407, EC 2.8.3.-). Catalysed by itaconate CoA-transferase: JWV26_02650.
(3S)-Citramalyl-CoA <=> Pyruvate. (3S)-Citramalyl-CoA <=> Acetyl-CoA + Pyruvate (R00237, EC 4.1.3.25). Catalysed by (S)-citramalyl-CoA lyase: JWV26_02645.
(3S)-Citramalyl-CoA <=> Itaconyl-CoA. (3S)-Citramalyl-CoA <=> Itaconyl-CoA + H2O (R02491, EC 4.2.1.56). Catalysed by itaconyl-CoA hydratase / mesaconyl-C4 CoA hydratase: JWV26_02665.
(S)-2-Methylmalate <=> (3S)-Citramalyl-CoA. Succinyl-CoA + (S)-2-Methylmalate <=> Succinate + (3S)-Citramalyl-CoA (R03154, EC 2.8.3.22). Catalysed by itaconate CoA-transferase: JWV26_02650.
